Pathway: beta-Alanine metabolism - Athalassotoga saccharophila
KEGG pathway asac00410
Organism: Athalassotoga saccharophila (Prokaryotes > Bacteria > Thermotogota > Athalassotoga)
Derived from the reference map by orthology, which does not show that the pathway is active here.
Class: Metabolism > Metabolism of other amino acids

[Reactions]
- beta-Alanine => Pantothenate. ATP + (R)-Pantoate + beta-Alanine <=> AMP + Diphosphate + Pantothenate (R02473, EC 6.3.2.1). Catalysed by pantoate--beta-alanine ligase: ATHSA_1925.
- L-Aspartate => beta-Alanine. L-Aspartate <=> beta-Alanine + CO2 (R00489, EC 4.1.1.11). Catalysed by aspartate 1-decarboxylase: ATHSA_1330.
- 5,6-Dihydrouracil <=> 3-Ureidopropionate. 5,6-Dihydrouracil + H2O <=> 3-Ureidopropionate (R02269, EC 3.5.2.2). Catalysed by dihydropyrimidinase: ATHSA_1744.
